Organism: Ponticoccus alexandrii C31, genome GCF_016806125.1 (Alphaproteobacteria); 19 of 24 orthologous groups of one pathway present.

- CysG, Uroporphyrinogen-III C-methyltransferase (COG0007; EC 2.1.1.107): GQA70_RS02280 (WP_023848875.1, 248 aa), GQA70_RS12110 (WP_023850094.1, 462 aa), GQA70_RS21320 (WP_023847988.1, 495 aa)
  uroporphyrinogen III + 2 S-adenosyl-L-methionine = precorrin-2 + 2 S-adenosyl-L-homocysteine + H(+)
- CobF, Precorrin-2 methylase (COG2243; EC 2.1.1.130): GQA70_RS02245 (WP_031321985.1, 241 aa), GQA70_RS02285 (WP_023848874.1, 244 aa)
  precorrin-2 + S-adenosyl-L-methionine = precorrin-3A + S-adenosyl-L-homocysteine + H(+)
- CobJ, Precorrin-3B methylase (COG1010; EC 2.1.1.131): GQA70_RS02250 (WP_023848882.1, 249 aa)
  precorrin-3B + S-adenosyl-L-methionine = precorrin-4 + S-adenosyl-L-homocysteine + 3 H(+)
- CobM, Precorrin-4 methylase (COG2875; EC 2.1.1.133;EC 2.1.1.271): GQA70_RS02270 (WP_023848878.1, 264 aa)
  precorrin-4 + S-adenosyl-L-methionine = precorrin-5 + S-adenosyl-L-homocysteine; Co-precorrin-4 + S-adenosyl-L-methionine = Co-precorrin-5A + S-adenosyl-L-homocysteine + H(+)
- CobK, Precorrin-6x reductase (COG2099; EC 1.3.1.54): GQA70_RS02255 (WP_023848881.1, 251 aa)
  precorrin-6B + NADP(+) = precorrin-6A + NADPH + 2 H(+)
- CobL, Precorrin-6B methylase 1 (COG2241; EC 2.1.1.132): GQA70_RS02260 (WP_023848880.1, 396 aa)
  precorrin-6B + 2 S-adenosyl-L-methionine = precorrin-8X + 2 S-adenosyl-L-homocysteine + CO2 + 3 H(+)
- CobL, Precorrin-6B methylase 2 (COG2242; EC 2.1.1.132): GQA70_RS02260 (WP_023848880.1, 396 aa)
  precorrin-6B + 2 S-adenosyl-L-methionine = precorrin-8X + 2 S-adenosyl-L-homocysteine + CO2 + 3 H(+)
- CobH, Precorrin-8X methylmutase CbiC/CobH (COG2082; EC 5.4.99.61): GQA70_RS02240 (WP_023848884.1, 209 aa)
  precorrin-8X + 3 H(+) = hydrogenobyrinate
- CobB, Cobyrinic acid a,c-diamide synthase (COG1797; EC 6.3.5.9;EC6.3.5.11): GQA70_RS02275 (WP_023848876.1, 436 aa)
  hydrogenobyrinate + 2 L-glutamine + 2 ATP + 2 H2O = hydrogenobyrinate a,c-diamide + 2 L-glutamate + 2 ADP + 2 phosphate + 2 H(+); cob(II)yrinate + 2 L-glutamine + 2 ATP + 2 H2O = cob(II)yrinate a,c diamide + 2 L-glutamate + 2 ADP + 2 phosphate + 2 H(+)
- CobN, Cobalamin biosynthesis protein CobN, Mg-chelatase (COG1429; EC 6.6.1.2): GQA70_RS02230 (WP_023848886.1, 1115 aa)
  hydrogenobyrinate a,c-diamide + Co(2+) + ATP + H2O = cob(II)yrinate a,c diamide + ADP + phosphate + 5 H(+)
- CobT2, Cobalamin biosynthesis cobaltochelatase CobT subunit (COG4547; EC 6.6.1.2): GQA70_RS06265 (WP_023852521.1, 626 aa)
  hydrogenobyrinate a,c-diamide + Co(2+) + ATP + H2O = cob(II)yrinate a,c diamide + ADP + phosphate + 5 H(+)
- BtuR, ATP:corrinoid adenosyltransferase (COG2109; EC 2.5.1.17): GQA70_RS02215 (WP_023848889.1, 207 aa)
  (1) 2 cob(II)alamin + reduced [electron-transfer flavoprotein] + 2 ATP = 2 adenosylcob(III)alamin + 2 triphosphate + oxidized [electron-transfer flavoprotein] + 3 H(+). (2) 2 cob(II)yrinate a,c diamide + reduced [electron-transfer flavoprotein] + 2 ATP = 2 adenosylcob(III)yrinate a,c-diamide + 2 triphosphate + oxidized [electron-transfer flavoprotein] + 3 H(+)
- PduO, Cob(II)alamin adenosyltransferase (COG2096; EC 2.5.1.17): GQA70_RS02325 (WP_023848866.1, 191 aa)
  (1) 2 cob(II)alamin + reduced [electron-transfer flavoprotein] + 2 ATP = 2 adenosylcob(III)alamin + 2 triphosphate + oxidized [electron-transfer flavoprotein] + 3 H(+). (2) 2 cob(II)yrinate a,c diamide + reduced [electron-transfer flavoprotein] + 2 ATP = 2 adenosylcob(III)yrinate a,c-diamide + 2 triphosphate + oxidized [electron-transfer flavoprotein] + 3 H(+)
- CobQ, Cobyric acid synthase (COG1492; EC 6.3.5.10): GQA70_RS02180 (WP_023848896.1, 480 aa)
  adenosylcob(III)yrinate a,c-diamide + 4 L-glutamine + 4 ATP + 4 H2O = adenosylcob(III)yrate + 4 L-glutamate + 4 ADP + 4 phosphate + 4 H(+)
- CbiB, Cobalamin biosynthesis protein CobD/CbiB (COG1270; EC 6.3.1.10): GQA70_RS02170 (WP_023848898.1, 311 aa)
  (1) (R)-1-aminopropan-2-yl phosphate + adenosylcob(III)yrate + ATP = adenosylcob(III)inamide phosphate + ADP + phosphate + H(+). (2) (R)-1-aminopropan-2-ol + adenosylcob(III)yrate + ATP = adenosylcob(III)inamide + ADP + phosphate + H(+)
- CobU, Adenosyl cobinamide kinase/adenosyl cobinamide phosphate guanylyltransferase (COG2087; EC 2.7.7.62;EC 2.7.1.156): GQA70_RS02155 (WP_031321992.1, 168 aa)
  adenosylcob(III)inamide phosphate + GTP + H(+) = adenosylcob(III)inamide-GDP + diphosphate; (1) adenosylcob(III)inamide + GTP = adenosylcob(III)inamide phosphate + GDP + H(+). (2) adenosylcob(III)inamide + ATP = adenosylcob(III)inamide phosphate + ADP + H(+)
- CobS, Cobalamin synthase CobS (adenosylcobinamide-GDP ribazoletransferase) (COG0368; EC 2.7.8.26): GQA70_RS02145 (WP_251374246.1, 244 aa), GQA70_RS10645 (WP_031322557.1, 257 aa)
  (1) alpha-ribazole + adenosylcob(III)inamide-GDP = adenosylcob(III)alamin + GMP + H(+). (2) alpha-ribazole 5'-phosphate + adenosylcob(III)inamide-GDP = adenosylcob(III)alamin 5'-phosphate + GMP + H(+)
- CbiG, Cobalt-precorrin 5A hydrolase (COG2073; EC 3.7.1.12): GQA70_RS02265 (WP_023848879.1, 125 aa)
  Co-precorrin-5A + H2O = Co-precorrin-5B + acetaldehyde + H(+)
- CobT, NaMN:DMB phosphoribosyltransferase (COG2038; EC 2.4.2.21): GQA70_RS02150 (WP_023848903.1, 335 aa)
  5,6-dimethylbenzimidazole + nicotinate beta-D-ribonucleotide = alpha-ribazole 5'-phosphate + nicotinate + H(+)
Not found in this genome: CobY (COG2266), CbiK (COG4822), SirB (COG2138), CbiD (COG1903), CbiZ (COG1865)

Pathway or system: Cobalamine/B12 biosynthesis.
